L-cysteine biosynthesis IX (Trichomonas vaginalis) in Minicystis rosea
Subsystem of Minicystis-rosea (paromita98/RECONSTRUCTION-OF-GENOME-SCALE-METABOLIC-MODEL), a genome-scale metabolic model of Minicystis rosea. It holds 5 reactions and 6 genes.

1. O3-acetyl-L-serine:hydrogen-sulfide 2-amino-2-carboxyethyltransferase, EC 2.5.1.47
   O-Acetyl-L-serine + H2S → Acetate + L-Cysteine  (cytosol)
   Genes: NZ_CP016211_1_445820_444930 or NZ_CP016211_1_7557097_7556162 or NZ_CP016211_1_7750677_7749769 or NZ_CP016211_1_9797325_9798239

2. 3-Phospho-D-glycerate:NAD+ 2-oxidoreductase, EC 1.1.1.95
   3-Phosphoglycerate + NAD ⇌ H+ + NADH + 3-Phosphonooxypyruvate  (cytosol)
   Genes: NZ_CP016211_1_15123232_15122030

3. 3-Phosphoserine:2-oxoglutarate aminotransferase, EC 2.6.1.52
   2-Oxoglutarate + phosphoserine ⇌ L-Glutamate + 3-Phosphonooxypyruvate  (cytosol)
   Genes: NZ_CP016211_1_1944523_1943453

4. O-Phospho-4-hydroxy-L-threonine:2-oxoglutarate aminotransferase, EC 2.6.1.52
   2-Oxoglutarate + 4-(Phosphonooxy)-threonine ⇌ L-Glutamate + 2-Oxo-3-hydroxy-4-phosphobutanoate  (cytosol)
   Genes: NZ_CP016211_1_1944523_1943453

5. O-phospho-L-serine:hydrogen-sulfide 2-amino-2-carboxyethyltransferase, EC 2.5.1.65
   H+ + H2S + phosphoserine → Phosphate + L-Cysteine  (cytosol)